Benzoate degradation - Ureibacillus thermophilus
KEGG pathway uth00362
Organism: Ureibacillus thermophilus (Prokaryotes > Bacteria > Bacilli > Ureibacillus)
Derived from the reference map by orthology, which does not show that the pathway is active here.
Class: Metabolism > Xenobiotics biodegradation and metabolism

Reactions:
Catechol => 2-Hydroxymuconate semialdehyde. Catechol + Oxygen <=> 2-Hydroxymuconate semialdehyde (R00816, EC 1.13.11.2). Catalysed by catechol 2,3-dioxygenase: DKZ56_14000.
2-Hydroxymuconate <=> gamma-Oxalocrotonate (R03966, EC 5.3.2.6). Catalysed by 4-oxalocrotonate tautomerase: DKZ56_04655.
3-Oxoadipyl-CoA => Succinyl-CoA + Acetyl-CoA. Succinyl-CoA + Acetyl-CoA <=> CoA + 3-Oxoadipyl-CoA (R00829, EC 2.3.1.16). Catalysed by acetyl-CoA acyltransferase: DKZ56_12840.
Parapyruvate => Pyruvate. Parapyruvate <=> 2 Pyruvate (R00008, EC 4.1.3.17). Catalysed by 4-hydroxy-4-methyl-2-oxoglutarate aldolase: DKZ56_08935.
3-Hydroxypimeloyl-CoA => 3-Oxopimeloyl-CoA. 3-Hydroxypimeloyl-CoA + NAD+ <=> 3-Oxopimeloyl-CoA + NADH + H+ (R05305, EC 1.1.1.35). Catalysed by 3-hydroxyacyl-CoA dehydrogenase: DKZ56_12845.
3-Oxopimeloyl-CoA => Glutaryl-CoA. 3-Oxopimeloyl-CoA + CoA <=> Glutaryl-CoA + Acetyl-CoA (R05586, EC 2.3.1.16). Catalysed by acetyl-CoA acyltransferase: DKZ56_12840.
Crotonoyl-CoA => (S)-3-Hydroxybutanoyl-CoA. (S)-3-Hydroxybutanoyl-CoA <=> Crotonoyl-CoA + H2O (R03026, EC 4.2.1.17). Catalysed by enoyl-CoA hydratase: DKZ56_11675.
(S)-3-Hydroxybutanoyl-CoA => Acetoacetyl-CoA. (S)-3-Hydroxybutanoyl-CoA + NADP+ <=> Acetoacetyl-CoA + NADPH + H+ (R01976, EC 1.1.1.157). Catalysed by 3-hydroxybutyryl-CoA dehydrogenase: DKZ56_04740, DKZ56_14515.
Acetoacetyl-CoA => Acetyl-CoA. 2 Acetyl-CoA <=> CoA + Acetoacetyl-CoA (R00238, EC 2.3.1.16, 2.3.1.9). Catalysed by acetyl-CoA C-acetyltransferase: DKZ56_04735, DKZ56_07765, DKZ56_11165; acetyl-CoA acyltransferase: DKZ56_12840.
(1E)-4-Oxobut-1-ene-1,2,4-tricarboxylate => 4-Carboxy-4-hydroxy-2-oxoadipate. 4-Carboxy-4-hydroxy-2-oxoadipate <=> (1E)-4-Oxobut-1-ene-1,2,4-tricarboxylate + H2O (R04478, EC 4.2.1.83). Catalysed by 4-oxalomesaconate hydratase: DKZ56_08940.
4-Carboxy-4-hydroxy-2-oxoadipate <=> Oxaloacetate + Pyruvate (R00350, EC 4.1.3.17). Catalysed by 4-hydroxy-4-methyl-2-oxoglutarate aldolase: DKZ56_08935.
3-Sulfocatechol => 2-Hydroxymuconate. 3-Sulfocatechol + Oxygen + H2O <=> 2-Hydroxymuconate + Sulfite (R07795, EC 1.13.11.2). Catalysed by catechol 2,3-dioxygenase: DKZ56_14000.
